Cell wall organisation > cutin and suberin > cutin polyester biosynthesis > cutin synthase (DCR)
Manihot esculenta, MapMan bin assignment (MapMan store resource 540)

Identifier: 21.9.5.3
Parent bin: Cell wall organisation > cutin and suberin > cutin polyester biosynthesis

Genes assigned to this bin (1):
- LOC110618233 (BAHD acyltransferase DCR)
